Na+-translocating NADH dehydrogenase in Spartinivicinus ruber S2-4-1H

Genome GCF_011009015.1 (Gammaproteobacteria); 7 of 7 orthologous groups present.

- NqrA, Na+-transporting NADH:ubiquinone oxidoreductase, subunit NqrA (COG1726; EC 7.2.1.1): G4Y78_RS15770 (WP_163833938.1, 447 aa)
  a ubiquinone + n Na(+)(in) + NADH + H(+) = a ubiquinol + n Na(+)(out) + NAD(+)
- NqrB, Na+-transporting NADH:ubiquinone oxidoreductase, subunit NqrB (COG1805; EC 7.2.1.1): G4Y78_RS15765 (WP_163833937.1, 402 aa)
  a ubiquinone + n Na(+)(in) + NADH + H(+) = a ubiquinol + n Na(+)(out) + NAD(+)
- NqrC, Na+-transporting NADH:ubiquinone oxidoreductase, subunit NqrC (COG2869; EC 7.2.1.1): G4Y78_RS15760 (WP_163833936.1, 258 aa)
  a ubiquinone + n Na(+)(in) + NADH + H(+) = a ubiquinol + n Na(+)(out) + NAD(+)
- NqrD, Na+-transporting NADH:ubiquinone oxidoreductase, subunit NqrD (COG1347; EC 7.2.1.1): G4Y78_RS15755 (WP_163833935.1, 221 aa)
  a ubiquinone + n Na(+)(in) + NADH + H(+) = a ubiquinol + n Na(+)(out) + NAD(+)
- NqrE, Na+-transporting NADH:ubiquinone oxidoreductase, subunit NqrE (COG2209; EC 7.2.1.1): G4Y78_RS15750 (WP_163833934.1, 203 aa)
  a ubiquinone + n Na(+)(in) + NADH + H(+) = a ubiquinol + n Na(+)(out) + NAD(+)
- NqrF, Na+-transporting NADH:ubiquinone oxidoreductase, subunit NqrF (COG2871; EC 7.2.1.1): G4Y78_RS15745 (WP_163833933.1, 410 aa)
  a ubiquinone + n Na(+)(in) + NADH + H(+) = a ubiquinol + n Na(+)(out) + NAD(+)
- NqrM, Na+-NQR maturation protein NqrM (COG2991): G4Y78_RS15735 (WP_163833932.1, 84 aa)
